Degradation of flavonoids - Prodigiosinella confusarubida ATCC 39006
KEGG pathway sera00946
Organism: Prodigiosinella confusarubida ATCC 39006 (Prokaryotes > Bacteria > Enterobacteria > Prodigiosinella)
Derived from the reference map by orthology, which does not show that the pathway is active here.
Class: Metabolism > Biosynthesis of other secondary metabolites

Reactions
Daidzin => Daidzein. Daidzin + H2O <=> Daidzein + beta-D-Glucose (R13051, EC 3.2.1.21). Catalysed by beta-glucosidase: Ser39006_011240, Ser39006_016590.
Genistin => Genistein. Genistin + H2O <=> Genistein + beta-D-Glucose (R13052, EC 3.2.1.21). Catalysed by beta-glucosidase: Ser39006_011240, Ser39006_016590.
Isoquercitrin => Quercetin. Isoquercitrin + H2O <=> Quercetin + beta-D-Glucose (R13065, EC 3.2.1.21). Catalysed by beta-glucosidase: Ser39006_011240, Ser39006_016590.
Naringenin 7-O-beta-D-glucoside => Naringenin. Naringenin 7-O-beta-D-glucoside + H2O <=> Naringenin + beta-D-Glucose (R13081, EC 3.2.1.21). Catalysed by beta-glucosidase: Ser39006_011240, Ser39006_016590.
